# Glycolysis / Gluconeogenesis - Coxiella-like endosymbiont of Amblyomma americanum
KEGG pathway ceq00010
Organism: Coxiella-like endosymbiont of Amblyomma americanum (Prokaryotes > Bacteria > other Gammaproteobacteria > unclassified Coxiellaceae)
Genes are placed on KEGG's reference pathway by orthology. The organism may not use every step.
Only part of this genome's gene assignments is listed here.
Class: Metabolism > Carbohydrate metabolism

Reactions
D-Glyceraldehyde 3-phosphate <=> 3-Phospho-D-glyceroyl phosphate. D-Glyceraldehyde 3-phosphate + Orthophosphate + NAD+ <=> 3-Phospho-D-glyceroyl phosphate + NADH + H+ (R01061, EC 1.2.1.12). Catalysed by glyceraldehyde 3-phosphate dehydrogenase (phosphorylating): B1F76_00215.
Phosphoenolpyruvate => Pyruvate. ATP + Pyruvate <=> ADP + Phosphoenolpyruvate (R00200, EC 2.7.1.40). Catalysed by pyruvate kinase: B1F76_00205.
Oxaloacetate => Phosphoenolpyruvate. ATP + Oxaloacetate <=> ADP + Phosphoenolpyruvate + CO2 (R00341, EC 4.1.1.49). Catalysed by phosphoenolpyruvate carboxykinase (ATP): B1F76_03040.
Pyruvate + Thiamin diphosphate => 2-(alpha-Hydroxyethyl)thiamine diphosphate. Pyruvate + Thiamin diphosphate <=> 2-(alpha-Hydroxyethyl)thiamine diphosphate + CO2 (R00014, EC 1.2.4.1). Catalysed by pyruvate dehydrogenase E1 component: B1F76_02010.
2-(alpha-Hydroxyethyl)thiamine diphosphate + Enzyme N6-(lipoyl)lysine <=> [Dihydrolipoyllysine-residue acetyltransferase] S-acetyldihydrolipoyllysine + Thiamin diphosphate (R03270, EC 1.2.4.1). Catalysed by pyruvate dehydrogenase E1 component: B1F76_02010.
[Dihydrolipoyllysine-residue acetyltransferase] S-acetyldihydrolipoyllysine <=> Acetyl-CoA + Enzyme N6-(dihydrolipoyl)lysine. Acetyl-CoA + Enzyme N6-(dihydrolipoyl)lysine <=> CoA + [Dihydrolipoyllysine-residue acetyltransferase] S-acetyldihydrolipoyllysine (R02569, EC 2.3.1.12). Catalysed by pyruvate dehydrogenase E2 component (dihydrolipoyllysine-residue acetyltransferase): B1F76_02015.

Modules complete in this genome
Glycolysis, core module involving three-carbon compounds (M00002)
